Drug metabolism - cytochrome P450 - Haliaeetus leucocephalus (bald eagle)
KEGG pathway hle00982
Organism: Haliaeetus leucocephalus (bald eagle) (Eukaryotes > Animals > Birds > Accipitriformes)
The steps and any description are KEGG's general ones. This genome's genes are matched to them by orthology.
Only part of this genome's gene assignments is listed here.
Class: Metabolism > Xenobiotics biodegradation and metabolism

[Reactions]
  Morphine (BAN) => Morphine-3-glucuronide. Morphine + UDP-glucuronate <=> Morphine-3-glucuronide + UDP (R08262, EC 2.4.1.17). Catalysed by glucuronosyltransferase: 104838264, 104843365.
  Morphine (BAN) => Morphine-6-glucuronide. Morphine + UDP-glucuronate <=> Morphine-6-glucuronide + UDP (R08263, EC 2.4.1.17). Catalysed by glucuronosyltransferase: 104838264, 104843365.
  Codeine (USP) => Codeine-6-glucuronide. UDP-glucuronate + Codeine <=> UDP + Codeine-6-glucuronide (R08261, EC 2.4.1.17). Catalysed by glucuronosyltransferase: 104838264, 104843365.
  Aldophosphamide => 4-Glutathionyl cyclophosphamide. Aldophosphamide + Glutathione <=> 4-Glutathionyl cyclophosphamide + H2O (R08280, EC 2.5.1.18). Catalysed by glutathione S-transferase: GSTO1 (104830083); prostaglandin-H2 D-isomerase / glutathione transferase: HPGDS (104843304); glutathione S-transferase kappa 1: GSTK1 (104831796).
  Aldophosphamide => Alcophosphamide. Aldophosphamide + NADH + H+ <=> Alcophosphamide + NAD+ (R08281, EC 1.1.1.1). Catalysed by S-(hydroxymethyl)glutathione dehydrogenase / alcohol dehydrogenase: 104827789; alcohol dehydrogenase 1/7: 104843312, 104843315.
  Aldophosphamide => Carboxyphosphamide. Aldophosphamide + NAD+ + H2O <=> Carboxyphosphamide + NADH + H+ (R08282, EC 1.2.1.5). Catalysed by aldehyde dehydrogenase (NAD(P)+): 104829813.
  Aldophosphamide => Carboxyphosphamide. Aldophosphamide + NADP+ + H2O <=> Carboxyphosphamide + NADPH + H+ (R08283, EC 1.2.1.5). Catalysed by aldehyde dehydrogenase (NAD(P)+): 104829813.
  2-Phenyl-1,3-propanediol monocarbamate => 3-Carbamoyl-2-phenylpropionaldehyde. 2-Phenyl-1,3-propanediol monocarbamate + NAD+ <=> 3-Carbamoyl-2-phenylpropionaldehyde + NADH + H+ (R08306, EC 1.1.1.1). Catalysed by S-(hydroxymethyl)glutathione dehydrogenase / alcohol dehydrogenase: 104827789; alcohol dehydrogenase 1/7: 104843312, 104843315.
  3-Carbamoyl-2-phenylpropionaldehyde => 3-Carbamoyl-2-phenylpropionic acid. 3-Carbamoyl-2-phenylpropionaldehyde + NAD+ + H2O <=> 3-Carbamoyl-2-phenylpropionic acid + NADH + H+ (R08307, EC 1.2.1.5). Catalysed by aldehyde dehydrogenase (NAD(P)+): 104829813.
  4-Hydroxy-5-phenyltetrahydro-1,3-oxazin-2-one => 5-Phenyl-1,3-oxazinane-2,4-dione. 4-Hydroxy-5-phenyltetrahydro-1,3-oxazin-2-one + NAD+ <=> 5-Phenyl-1,3-oxazinane-2,4-dione + NADH + H+ (R08310, EC 1.1.1.1). Catalysed by S-(hydroxymethyl)glutathione dehydrogenase / alcohol dehydrogenase: 104827789; alcohol dehydrogenase 1/7: 104843312, 104843315.
  Didemethylcitalopram => Citalopram aldehyde. Didemethylcitalopram + H2O + Oxygen <=> Citalopram aldehyde + Ammonia + Hydrogen peroxide (R08348, EC 1.4.3.4). Catalysed by monoamine oxidase: 104834194, 104834195.
  Citalopram aldehyde => Citalopram propionic acid. Citalopram aldehyde + H2O + Oxygen <=> Citalopram propionic acid + Hydrogen peroxide (R08349, EC 1.2.3.1). Catalysed by aldehyde oxidase: AOX1 (104829954), 104832748.
  Demethylcitalopram => Citalopram aldehyde. Demethylcitalopram + Oxygen + H2O <=> Citalopram aldehyde + Methylamine + Hydrogen peroxide (R08347, EC 1.4.3.4). Catalysed by monoamine oxidase: 104834194, 104834195.
  Citalopram (USP/INN) => Citalopram aldehyde. Citalopram + Oxygen + H2O <=> Citalopram aldehyde + Dimethylamine + Hydrogen peroxide (R08346, EC 1.4.3.4). Catalysed by monoamine oxidase: 104834194, 104834195.
